# Degradation of flavonoids - Candidatus Uabimicrobium helgolandensis
KEGG pathway uhl00946
Organism: Candidatus Uabimicrobium helgolandensis (Prokaryotes > Bacteria > Planctomycetota > Uabimicrobium)
The steps and any description are KEGG's general ones. This genome's genes are matched to them by orthology.
Class: Metabolism > Biosynthesis of other secondary metabolites

Flavonoids are polyphenolic compounds with the C6-C3-C6 skeleton structure. Natural flavonoids, including their O-glycoside and C-glycoside forms, are synthesized as plant secondary metabolites and thus ubiquitously found in foods of plant origin. Because of the potential health benefits of dietary flavonoids, there has been much interest in characterizing the involvement of gut microbiome and identifying key metabolites and their interactions. For example, equol metabolized from soy products is known to have estrogenic activity.

Reactions:
- Daidzin => Daidzein. Daidzin + H2O <=> Daidzein + beta-D-Glucose (R13051, EC 3.2.1.21). Catalysed by beta-glucosidase: UABHE_004743.
- Genistin => Genistein. Genistin + H2O <=> Genistein + beta-D-Glucose (R13052, EC 3.2.1.21). Catalysed by beta-glucosidase: UABHE_004743.
- Isoquercitrin => Quercetin. Isoquercitrin + H2O <=> Quercetin + beta-D-Glucose (R13065, EC 3.2.1.21). Catalysed by beta-glucosidase: UABHE_004743.
- Naringenin 7-O-beta-D-glucoside => Naringenin. Naringenin 7-O-beta-D-glucoside + H2O <=> Naringenin + beta-D-Glucose (R13081, EC 3.2.1.21). Catalysed by beta-glucosidase: UABHE_004743.
